IMP biosynthesis via salvage pathway in Desulforamulus ferrireducens

Class: Purine metabolism. Proteins placed by automatic annotation (unreviewed entries).

Sub-pathway: IMP from hypoxanthine
Step 1 of 1: hypoxanthine phosphoribosyltransferase (EC 2.4.2.8). Genes: B0537_12315 (A0A1S6IYD6)
  IMP + diphosphate = hypoxanthine + 5-phospho-alpha-D-ribose 1-diphosphate [RHEA:17973]
  GMP + diphosphate = guanine + 5-phospho-alpha-D-ribose 1-diphosphate [RHEA:25424]
